One subsystem of EMBL GEMs Brachybacterium massiliense mt5, a genome-scale metabolic model of Brachybacterium massiliense mt5: 3 reactions and 3 genes.
The model file names no subsystems; reactions are grouped by the subsystem or pathway that their identifiers have in BiGG, VMH, KEGG or MetaCyc, so a group may be only a fragment of its pathway.

reaction | equation | compartment | EC | gene rule | PMID
Adenylate kinase (Inorganic triphosphate) | AMP + Inorganic triphosphate <=> ADP + Diphosphate | cytosol | 2.7.4.3 | WP_087484135.1 | -
CTP synthase  NH3 | ATP + Ammonium + UTP => ADP + CTP + 2 H+ + Phosphate | cytosol | 6.3.4.2 | WP_087485005.1 | -
5-Methylcytosine aminohydrolase | H+ + H2O + 5-Methylcytosine <=> Ammonium + Thymine | cytosol | 3.5.4.1 | WP_087483812.1 | -

Subsystem: Nucleotide Metabolism